One subsystem of EMBL GEMs Pseudomonas zeshuii KACC 15471, a genome-scale metabolic model of Pseudomonas zeshuii KACC 15471: 3 reactions and 2 genes.
The model file names no subsystems; reactions are grouped by the subsystem or pathway that their identifiers have in BiGG, VMH, KEGG or MetaCyc, so a group may be only a fragment of its pathway.

reaction | equation | compartment | EC | gene rule | PMID
Adenylate kinase (Inorganic triphosphate) | AMP + Inorganic triphosphate <-> ADP + Diphosphate | cytosol | 2.7.4.3 | - | -
CTP synthase  NH3 | ATP + Ammonium + UTP -> ADP + CTP + 2 H+ + Phosphate | cytosol | 6.3.4.2 | WP_010796227.1 | -
5-Methylcytosine aminohydrolase | H+ + H2O + 5-Methylcytosine <-> Ammonium + Thymine | cytosol | 3.5.4.1 | WP_026003767.1 | -

Subsystem: Nucleotide Metabolism